Glycine and Serine Metabolism in Bradyrhizobium lablabi CCBAU 23086
Subsystem of EMBL GEMs Bradyrhizobium lablabi CCBAU 23086, a genome-scale metabolic model of Bradyrhizobium lablabi CCBAU 23086. It holds 10 reactions and 16 genes.
The model file names no subsystems; reactions are grouped by the subsystem or pathway that their identifiers have in BiGG, VMH, KEGG or MetaCyc, so a group may be only a fragment of its pathway.

- L-Alanine + Glyoxylate ⇌ Glycine + Pyruvate in the cytosol. Alanine glyoxylate aminotransferase  irreversible (EC 2.6.1.44), encoded by WP_057860334.1.
- L-Serine + 5,6,7,8-Tetrahydrofolate ⇌ Glycine + H2O + 5,10-Methylenetetrahydrofolate in the cytosol. Glycine hydroxymethyltransferase, reversible (EC 2.1.2.1), encoded by WP_057858885.1.
- NADP+ + D-Serine ⇌ 2-Aminomalonate semialdehyde + H+ + NADPH in the cytosol. D-serine dehydrogenase, encoded by WP_057860740.1.
- NADP+ + L-Serine ⇌ 2-Aminomalonate semialdehyde + H+ + NADPH in the cytosol. L-serine dehydrogenase (EC 1.1.1.276), encoded by WP_057860740.1 or WP_057862311.1.
- ATP + (R)-Glycerate → D-Glycerate 2-phosphate + ADP + H+ in the cytosol. Glycerate kinase (EC 2.7.1.31), encoded by WP_057858289.1.
- 3-Phospho-D-glycerate + NAD+ → 3-Phosphohydroxypyruvate + H+ + NADH in the cytosol. Phosphoglycerate dehydrogenase (EC 1.1.1.95), encoded by WP_057857216.1 or WP_057861085.1 or WP_057861212.1 or WP_057861317.1 or WP_057861594.1 or WP_057861609.1.
- 3-Phosphohydroxypyruvate + L-Glutamate → 2-Oxoglutarate + O-Phospho-L-serine in the cytosol. Phosphoserine transaminase (EC 2.6.1.52), encoded by WP_057861610.1.
- H2O + O-Phospho-L-serine → Phosphate + L-Serine in the cytosol. Phosphoserine phosphatase (L-serine) (EC 3.1.3.3), encoded by WP_057859621.1.
- L-Serine → Ammonium + Pyruvate in the cytosol. L-serine deaminase (EC 4.3.1.19), encoded by WP_057858377.1 or WP_057862516.1.
- NAD+ + L-Threonine → L-2-Amino-3-oxobutanoate + H+ + NADH in the cytosol. L-threonine dehydrogenase (EC 1.1.1.103), encoded by WP_057856366.1.

Genes: WP_057860334.1, WP_057860740.1, WP_057858885.1, WP_057858289.1, WP_057862311.1, WP_057857216.1, WP_057861085.1, WP_057861212.1, WP_057861317.1, WP_057861594.1, WP_057861609.1, WP_057861610.1, WP_057859621.1, WP_057858377.1, WP_057862516.1, WP_057856366.1